MapMan bin: Amino acid metabolism > biosynthesis > shikimate family > phenylalanine and tyrosine > prephenate aminotransferase (PPA-AT)
Species: Chlamydomonas reinhardtii
Database: MapMan bin assignment (PLAZA 5.0)
Identifier: 4.1.5.2.2
Parent bin: Amino acid metabolism > biosynthesis > shikimate family > phenylalanine and tyrosine

Genes assigned to this bin (1):
- CHLRE_02g147302v5 (uncharacterized protein)
